Thiamine diphosphate biosynthesis in Salinisphaera japonica YTM-1

Class: Cofactor biosynthesis. Proteins placed by automatic annotation (unreviewed entries).

Sub-pathway: thiamine phosphate from 4-amino-2-methyl-5-diphosphomethylpyrimidine and 4-methyl-5-(2-phosphoethyl)-thiazole
Step 1 of 1: thiamine phosphate synthase (EC 2.5.1.3). Genes: thiE (SAJA_01665, A0A423Q1U9)
  2-[(2R,5Z)-2-carboxy-4-methylthiazol-5(2H)-ylidene]ethyl phosphate + 4-amino-2-methyl-5-(diphosphooxymethyl)pyrimidine + 2 H(+) = thiamine phosphate + CO2 + diphosphate [RHEA:47844]
  4-methyl-5-(2-phosphooxyethyl)-thiazole + 4-amino-2-methyl-5-(diphosphooxymethyl)pyrimidine + H(+) = thiamine phosphate + diphosphate [RHEA:22328]
  2-(2-carboxy-4-methylthiazol-5-yl)ethyl phosphate + 4-amino-2-methyl-5-(diphosphooxymethyl)pyrimidine + 2 H(+) = thiamine phosphate + CO2 + diphosphate [RHEA:47848]

Sub-pathway: thiamine diphosphate from thiamine phosphate
Step 1 of 1: thiamine-phosphate kinase (EC 2.7.4.16). Genes: thiL (SAJA_12405, A0A423PJ28)
  thiamine phosphate + ATP = thiamine diphosphate + ADP [RHEA:15913]

Not placed at a step:
Member: phosphomethylpyrimidine synthase (EC 4.1.99.17). Genes: thiC (SAJA_04380, A0A423PYQ5)
  5-amino-1-(5-phospho-beta-D-ribosyl)imidazole + S-adenosyl-L-methionine = 4-amino-2-methyl-5-(phosphooxymethyl)pyrimidine + CO + 5'-deoxyadenosine + formate + L-methionine + 3 H(+) [RHEA:24840]
Member: thiazole synthase (EC 2.8.1.10). Genes: thiG (SAJA_05225, A0A423PWV0)
  [ThiS sulfur-carrier protein]-C-terminal-Gly-aminoethanethioate + 2-iminoacetate + 1-deoxy-D-xylulose 5-phosphate = [ThiS sulfur-carrier protein]-C-terminal Gly-Gly + 2-[(2R,5Z)-2-carboxy-4-methylthiazol-5(2H)-ylidene]ethyl phosphate + 2 H2O + H(+) [RHEA:26297]
Other members. Genes: SAJA_01660 (A0A423Q1F5)
